Clusters of the STRING functional association network
Organism: Zea mays
Each line gives the genes, then the name.

Pco079297, A0A1D6EVL1, A0A1D6I3J9, K7U1V7_MAIZE, CCP1 -> Mixed, incl. Asparaginyl endopeptidase, and Zymogen
A0A1D6F505, Krp4, B6SUS3_MAIZE, B6U4G1_MAIZE, B7ZYL6_MAIZE, C4IY29_MAIZE, C4J0J8_MAIZE -> Mixed, incl. Kinesin-like protein KIF11-like, kinesin motor domain, and PPR repeat
LOC100280633, A0A1D6DXK3, A0A1D6E5R4, LOC109944504, LOC100279988, A0A1D6EMM5, LOC100191623, A0A1D6ERB4, A0A1D6ERU3, A0A1D6F061, A0A1D6F2R4, A0A1D6FI17, A0A1D6FZZ8, A0A1D6H1E2, A0A1D6H4G7, A0A1D6H810, A0A1D6HII0, LOC100284338, Si618003d03, A0A1D6HX59, LOC100192018, A0A1D6I613, A0A1D6I617, LOC103633615, A0A1D6J5H2, A0A1D6LUX9, A0A1D6LXQ5, A0A1D6LXQ7, LOC103630737, A0A1D6ML29, LOC100275537, A0A1D6MPJ7, A0A1D6N7T8, A0A1D6NKR0, LOC103651566, A0A1D6P7Q0, A0A1D6PS11, Pco124486, A0A1D6PZC2, A0A1D6Q0P0, A0A1D6Q201, Cl16097_1, B4FJI4_MAIZE, B4FKA8_MAIZE, IDP98, B4FXQ1_MAIZE, B4FZI5_MAIZE, IDP781, C0P3N6_MAIZE, C0P7P2_MAIZE, Pco122203, C4JBF7_MAIZE, K7U868_MAIZE, K7V1J9_MAIZE, K7VCK2_MAIZE, K7VCL5_MAIZE, K7VGD6_MAIZE -> Serine carboxypeptidases, histidine active site, and Xylanase inhibitor C-terminal
LOC100280633, A0A1D6E5R4, A0A1D6EMM5, LOC100191623, A0A1D6ERB4, A0A1D6ERU3, A0A1D6F061, A0A1D6F2R4, A0A1D6FI17, A0A1D6FZZ8, A0A1D6H1E2, A0A1D6H4G7, A0A1D6H810, A0A1D6HII0, LOC100284338, LOC100192018, A0A1D6I613, A0A1D6I617, A0A1D6J5H2, A0A1D6LUX9, A0A1D6LXQ5, A0A1D6LXQ7, A0A1D6ML29, A0A1D6N7T8, A0A1D6NKR0, LOC103651566, A0A1D6P7Q0, A0A1D6PS11, Pco124486, A0A1D6Q0P0, A0A1D6Q201, Cl16097_1, B4FJI4_MAIZE, B4FKA8_MAIZE, IDP98, B4FXQ1_MAIZE, B4FZI5_MAIZE, IDP781, C0P3N6_MAIZE, C0P7P2_MAIZE, Pco122203, C4JBF7_MAIZE, K7V1J9_MAIZE, K7VCK2_MAIZE, K7VCL5_MAIZE -> Serine carboxypeptidases, histidine active site, and Xylanase inhibitor C-terminal
LOC100280633, A0A1D6E5R4, A0A1D6EMM5, LOC100191623, A0A1D6ERB4, A0A1D6ERU3, A0A1D6F061, A0A1D6F2R4, A0A1D6FI17, A0A1D6FZZ8, A0A1D6H1E2, A0A1D6H4G7, A0A1D6H810, A0A1D6HII0, LOC100284338, LOC100192018, A0A1D6I613, A0A1D6J5H2, A0A1D6LUX9, A0A1D6LXQ5, A0A1D6LXQ7, A0A1D6ML29, A0A1D6N7T8, A0A1D6NKR0, A0A1D6P7Q0, A0A1D6PS11, Pco124486, A0A1D6Q0P0, A0A1D6Q201, Cl16097_1, IDP98, B4FXQ1_MAIZE, B4FZI5_MAIZE, C0P3N6_MAIZE, C0P7P2_MAIZE, Pco122203, C4JBF7_MAIZE, K7V1J9_MAIZE, K7VCK2_MAIZE, K7VCL5_MAIZE -> Serine carboxypeptidases, histidine active site, and Xylanase inhibitor C-terminal
LOC100280633, A0A1D6E5R4, A0A1D6EMM5, LOC100191623, A0A1D6ERB4, A0A1D6ERU3, A0A1D6F061, A0A1D6F2R4, A0A1D6FI17, A0A1D6FZZ8, A0A1D6H1E2, A0A1D6H4G7, A0A1D6H810, A0A1D6HII0, LOC100192018, A0A1D6I613, A0A1D6J5H2, A0A1D6LUX9, A0A1D6LXQ5, A0A1D6ML29, A0A1D6N7T8, A0A1D6NKR0, A0A1D6PS11, Pco124486, A0A1D6Q201, Cl16097_1, IDP98, B4FXQ1_MAIZE, B4FZI5_MAIZE, C0P3N6_MAIZE, C0P7P2_MAIZE, Pco122203, C4JBF7_MAIZE, K7V1J9_MAIZE, K7VCL5_MAIZE -> Serine carboxypeptidases, histidine active site, and Xylanase inhibitor, N-terminal
LOC100280633, A0A1D6E5R4, A0A1D6EMM5, LOC100191623, A0A1D6ERB4, A0A1D6ERU3, A0A1D6F061, A0A1D6F2R4, A0A1D6FI17, A0A1D6FZZ8, A0A1D6H1E2, A0A1D6H4G7, A0A1D6H810, A0A1D6HII0, A0A1D6I613, A0A1D6J5H2, A0A1D6LUX9, A0A1D6ML29, A0A1D6N7T8, A0A1D6NKR0, A0A1D6PS11, Pco124486, A0A1D6Q201, Cl16097_1, B4FXQ1_MAIZE, C0P3N6_MAIZE, C4JBF7_MAIZE, K7V1J9_MAIZE, K7VCL5_MAIZE -> Serine carboxypeptidases, histidine active site, and Pepsin-like domain, plant
LOC100280633, LOC100191623, A0A1D6ERB4, A0A1D6ERU3, A0A1D6F061, A0A1D6F2R4, A0A1D6FI17, A0A1D6FZZ8, A0A1D6H1E2, A0A1D6H4G7, A0A1D6H810, A0A1D6HII0, A0A1D6I613, A0A1D6J5H2, A0A1D6N7T8, A0A1D6NKR0, A0A1D6PS11, Pco124486, A0A1D6Q201, Cl16097_1, B4FXQ1_MAIZE, C0P3N6_MAIZE, C4JBF7_MAIZE, K7V1J9_MAIZE -> Serine carboxypeptidases, histidine active site, and Pepsin-like domain, plant
LOC100280633, LOC100191623, A0A1D6ERU3, A0A1D6F061, A0A1D6FI17, A0A1D6FZZ8, A0A1D6H4G7, A0A1D6H810, A0A1D6J5H2, A0A1D6N7T8, A0A1D6NKR0, A0A1D6PS11, Pco124486, A0A1D6Q201, Cl16097_1, C0P3N6_MAIZE, C4JBF7_MAIZE, K7V1J9_MAIZE -> Serine carboxypeptidases, histidine active site, and Pepsin-like domain, plant
LOC100280633, A0A1D6ERU3, A0A1D6H810, A0A1D6N7T8, A0A1D6NKR0, A0A1D6PS11, A0A1D6Q201, Cl16097_1, C4JBF7_MAIZE, K7V1J9_MAIZE -> Serine carboxypeptidases, histidine active site, and Pepsin-like domain, plant
LOC100280633, A0A1D6NKR0, A0A1D6PS11, C4JBF7_MAIZE, K7V1J9_MAIZE -> Serine carboxypeptidases, histidine active site, and Pepsin-like domain, plant
A0A1D6FI17, A0A1D6FZZ8, A0A1D6H4G7, A0A1D6J5H2, C0P3N6_MAIZE -> Serine carboxypeptidase
A0A1D6E5R4, A0A1D6EMM5, A0A1D6LUX9, A0A1D6ML29, K7VCL5_MAIZE -> Serine carboxypeptidases, histidine active site, and Xylanase inhibitor N-terminal
A0A1D6DXK3, LOC109944504, Si618003d03, A0A1D6HX59, LOC103630737, LOC100275537, A0A1D6MPJ7, A0A1D6PZC2, K7VGD6_MAIZE -> Mixed, incl. BSD domain superfamily, and Lysine methyltransferase
A0A1D6EC53, A0A1D6I612, A0A1D6IX23, A0A1D6K4Y8, A0A1D6LHM3, A0A1D6LUX8, A0A1D6P7Y3, B4FTI3_MAIZE, B6SMJ5_MAIZE, B8A0S8_MAIZE, C0P8L3_MAIZE -> Serine carboxypeptidase, serine active site, and Saposin-like type B, region 2
A0A1D6EC53, A0A1D6I612, A0A1D6IX23, B4FTI3_MAIZE, B8A0S8_MAIZE, C0P8L3_MAIZE -> Serine carboxypeptidase, serine active site, and Pepsin-like domain, plant
A0A1D6HLK8, A0A1D6I5M1, LOC103632922, A0A1D6QDR4, Pco106891, B6T286_MAIZE -> Protein of unknown function DUF1644, and AT1G29970-like
A0A1D6GSX3, A0A1D6HAX1, A0A1D6INV1, A0A1D6KTR8, A0A1D6KTV3, A0A1D6L3M2, A0A1D6LB85, A0A1D6LHL0, A0A1D6M2V9, A0A1D6NTJ5 -> Saposin B type, region 2, and Eukaryotic aspartyl protease
A0A1D6GSX3, A0A1D6INV1, A0A1D6KTV3, A0A1D6L3M2, A0A1D6LB85 -> TFIIS helical bundle-like domain, and Saposin (B) Domains
LOC103646447, A0A1D6G8V7, A0A1D6HCP8, A0A1D6HUV8, A0A1D6I8S5, A0A1D6JAD1, A0A1D6LL35, LOC103630156, A0A1D6PI11, A0A1D6PI12, A0A1D6Q9Q7, B4G126_MAIZE, K7TPY5_MAIZE, K7V855_MAIZE -> Mixed, incl. BAG-associated GRAM protein 1-like, and Nervous system development
A0A1D6HCP8, A0A1D6I8S5, A0A1D6PI11, A0A1D6PI12, A0A1D6Q9Q7, B4G126_MAIZE, K7TPY5_MAIZE, K7V855_MAIZE -> Mixed, incl. BAG-associated GRAM protein 1-like, and Nervous system development
LOC103646447, A0A1D6G8V7, A0A1D6HUV8, A0A1D6LL35, LOC103630156 -> Cucumisin-like catalytic domain, and Serine carboxypeptidase
A0A1D6E4P0, A0A1D6F9P6, A0A1D6GEA7, A0A1D6GM12, A0A1D6H276, LOC103630050, LOC103650980, A0A1D6NSB2, LOC103640153, A0A1D6P506, A0A1D6PTC3, GBF1, B4F9I1_MAIZE, B4FFQ6_MAIZE, Pco119368, K7U741_MAIZE, K7V4K2_MAIZE, ITRY_MAIZE -> Mixed, incl. Serine carboxypeptidase S28, SKS domain, and Cyclin-dependent kinase inhibitor
A0A1D6E4P0, A0A1D6F9P6, A0A1D6GEA7, A0A1D6GM12, A0A1D6H276, LOC103630050, A0A1D6NSB2, B4FFQ6_MAIZE, Pco119368, ITRY_MAIZE -> Mixed, incl. Cyclin-dependent kinase inhibitor, and Pepsin-like domain
A0A1D6E4P0, A0A1D6GEA7, A0A1D6NSB2, Pco119368, ITRY_MAIZE -> Cyclin-dependent kinase inhibitor, and Serine protease inhibitor
A0A1D6F9P6, A0A1D6GM12, A0A1D6H276, LOC103630050, B4FFQ6_MAIZE -> Pepsin-like domain, and E3 ubiquitin-protein ligase MBR1/2-like
LOC103640153, A0A1D6P506, A0A1D6PTC3, GBF1, B4F9I1_MAIZE, K7U741_MAIZE -> Serine carboxypeptidase S28, SKS domain, and G-box binding protein MFMR
A0A096RDK9, A0A1D6E3C1, A0A1D6E5Y1, A0A1D6EJS1, A0A1D6ER97, A0A1D6ER99, A0A1D6EZ94, A0A1D6FAT4, A0A1D6FKF4, A0A1D6FQM6, A0A1D6G878, A0A1D6GA94, Cl9977_1, A0A1D6GR17, A0A1D6GTY7, A0A1D6HFC5, A0A1D6HL34, A0A1D6JC71, A0A1D6JRD1, A0A1D6JVP9, A0A1D6KM38, LOC100283354, Pco091746, Pco128743, Ark, A0A1D6LR51, A0A1D6M2M6, LOC103649679, A0A1D6MRZ7, Si683006e11, LOC103651144, A0A1D6NI08, A0A1D6NS68, A0A1D6NS94, LOC103638768, TIDP2954, A0A1D6QEE2, A0A1Q1CFM3, Pco081178, B4FTH3_MAIZE, B4FY74_MAIZE, AY110016, C0P3K6_MAIZE, C0P7L5_MAIZE, K7TMY7_MAIZE, K7UKA6_MAIZE, K7V1K3_MAIZE, K7V5M4_MAIZE, K7VAW3_MAIZE, K7VZS5_MAIZE, stv2 -> Mixed, incl. Peptidase S9, prolyl oligopeptidase, catalytic domain, and Metalloenzyme, LuxS/M16 peptidase-like
A0A096RDK9, A0A1D6E3C1, A0A1D6EJS1, A0A1D6ER97, A0A1D6ER99, A0A1D6EZ94, A0A1D6FQM6, A0A1D6G878, A0A1D6GA94, Cl9977_1, A0A1D6GR17, A0A1D6GTY7, A0A1D6HFC5, A0A1D6HL34, A0A1D6JC71, A0A1D6JRD1, A0A1D6JVP9, A0A1D6KM38, LOC100283354, Pco091746, Pco128743, A0A1D6LR51, A0A1D6M2M6, A0A1D6MRZ7, LOC103651144, A0A1D6NS68, A0A1D6NS94, LOC103638768, TIDP2954, A0A1D6QEE2, A0A1Q1CFM3, Pco081178, B4FY74_MAIZE, K7TMY7_MAIZE, K7V1K3_MAIZE, K7VZS5_MAIZE -> Mixed, incl. Peptidase S9, prolyl oligopeptidase, catalytic domain, and Metalloenzyme, LuxS/M16 peptidase-like
A0A096RDK9, A0A1D6E3C1, A0A1D6EJS1, A0A1D6ER97, A0A1D6ER99, A0A1D6EZ94, A0A1D6GA94, Cl9977_1, A0A1D6GR17, A0A1D6GTY7, A0A1D6HFC5, A0A1D6HL34, A0A1D6JC71, A0A1D6JRD1, A0A1D6JVP9, A0A1D6KM38, LOC100283354, Pco091746, Pco128743, A0A1D6LR51, A0A1D6M2M6, A0A1D6MRZ7, LOC103651144, A0A1D6NS68, A0A1D6NS94, LOC103638768, A0A1Q1CFM3, Pco081178, K7TMY7_MAIZE, K7V1K3_MAIZE, K7VZS5_MAIZE -> Mixed, incl. Peptidase S9, prolyl oligopeptidase, catalytic domain, and Metalloenzyme, LuxS/M16 peptidase-like
A0A096RDK9, A0A1D6E3C1, A0A1D6GA94, Cl9977_1, A0A1D6GR17, A0A1D6GTY7, A0A1D6HFC5, A0A1D6HL34, A0A1D6JC71, A0A1D6JRD1, A0A1D6JVP9, A0A1D6KM38, Pco091746, Pco128743, A0A1D6LR51, A0A1D6M2M6, A0A1D6MRZ7, LOC103651144, A0A1D6NS68, A0A1D6NS94, LOC103638768, A0A1Q1CFM3, Pco081178, K7VZS5_MAIZE -> Mixed, incl. Peptidase S9, prolyl oligopeptidase, catalytic domain, and Metalloenzyme, LuxS/M16 peptidase-like
A0A1D6E3C1, A0A1D6GA94, Cl9977_1, A0A1D6GR17, A0A1D6GTY7, A0A1D6HFC5, A0A1D6HL34, A0A1D6JRD1, A0A1D6JVP9, Pco091746, Pco128743, A0A1D6LR51, LOC103651144, A0A1D6NS68, A0A1D6NS94, LOC103638768, A0A1Q1CFM3, Pco081178, K7VZS5_MAIZE -> Metalloenzyme, LuxS/M16 peptidase-like, and Peptidase S9, prolyl oligopeptidase, catalytic domain
A0A1D6E3C1, A0A1D6GA94, Cl9977_1, A0A1D6GR17, A0A1D6GTY7, A0A1D6HL34, A0A1D6JRD1, Pco091746, LOC103651144, A0A1Q1CFM3, Pco081178, K7VZS5_MAIZE -> Mixed, incl. Peptidase M16, middle/third domain, and Acylamino-acid-releasing enzyme, N-terminal domain
A0A1D6GR17, A0A1D6GTY7, A0A1D6HL34, LOC103651144, Pco081178 -> Mixed, incl. Aminopeptidase P, N-terminal, and Tripeptidyl-peptidase activity
A0A1D6HFC5, A0A1D6JVP9, Pco128743, A0A1D6LR51, A0A1D6NS68, A0A1D6NS94, LOC103638768 -> Mixed, incl. Tripeptidyl-peptidase activity, and Dienelactone hydrolase family
A0A1D6FQM6, A0A1D6G878, TIDP2954, A0A1D6QEE2, B4FY74_MAIZE -> Dienelactone hydrolase, and Josephin domain DUBs
A0A1D6E5Y1, A0A1D6FAT4, A0A1D6FKF4, Ark, LOC103649679, Si683006e11, A0A1D6NI08, AY110016, C0P3K6_MAIZE, C0P7L5_MAIZE, K7UKA6_MAIZE, K7V5M4_MAIZE, K7VAW3_MAIZE, stv2 -> Mixed, incl. Phytepsin, and GT29-like superfamiliy
A0A1D6FAT4, A0A1D6FKF4, A0A1D6NI08, K7VAW3_MAIZE, stv2 -> Phytepsin, and GT29-like superfamiliy
A0A1D6E5Y1, Ark, LOC103649679, AY110016, K7UKA6_MAIZE, K7V5M4_MAIZE -> Mixed, incl. Flavone and flavonol biosynthesis, and Auxin response factor
A0A1D6MQS8, B4F7Y5_MAIZE, B4FTQ3_MAIZE, B6T3P0_MAIZE, B6TEJ4_MAIZE, B6TKK9_MAIZE, K7U0T1_MAIZE -> Mixed, incl. Vegetative storage protein/acid phosphatase, and Pyroglutamyl-peptidase activity
